N-acetylneuraminate degradation in Tissierella creatinophila DSM 6911

Class: Amino-sugar metabolism. Proteins placed by automatic annotation (unreviewed entries).

Sub-pathway: D-fructose 6-phosphate from N-acetylneuraminate
Step 3 of 5: N-acylglucosamine-6-phosphate 2-epimerase (EC 5.1.3.9). Genes: nanE (TICRE_25060, A0A1U7M2D0)
  an N-acyl-D-glucosamine 6-phosphate = an N-acyl-D-mannosamine 6-phosphate [RHEA:23932]
Step 5 of 5: glucosamine-6-phosphate deaminase (EC 3.5.99.6). Genes: nagB (TICRE_10250, A0A1U7M6Z6)
  alpha-D-glucosamine 6-phosphate + H2O = beta-D-fructose 6-phosphate + NH4(+) [RHEA:12172]
